Organism: Subtercola endophyticus AK-R2A1-2, genome GCF_021044565.1 (Actinomycetota); 32 of 33 orthologous groups of one pathway present.

- RplA, Ribosomal protein L1 (COG0081): LQ955_RS13195 (WP_231024974.1, 230 aa)
- RplB, Ribosomal protein L2 (COG0090): LQ955_RS00495 (WP_231026304.1, 279 aa)
- RplC, Ribosomal protein L3 (COG0087): LQ955_RS00480 (WP_231026301.1, 218 aa)
- RplD, Ribosomal protein L4 (COG0088): LQ955_RS00485 (WP_231026302.1, 217 aa)
- RplE, Ribosomal protein L5 (COG0094): LQ955_RS00540 (WP_231026311.1, 201 aa)
- RplF, Ribosomal protein L6P/L9E (COG0097): LQ955_RS00550 (WP_231026313.1, 178 aa)
- RplI, Ribosomal protein L9 (COG0359): LQ955_RS15970 (WP_231025474.1, 150 aa)
- RplJ, Ribosomal protein L10 (COG0244): LQ955_RS13050 (WP_188672421.1, 173 aa)
- RplK, Ribosomal protein L11 (COG0080): LQ955_RS13200 (WP_231024975.1, 143 aa)
- RplL, Ribosomal protein L7/L12 (COG0222): LQ955_RS13045 (WP_231024950.1, 127 aa)
- RplM, Ribosomal protein L13 (COG0102): LQ955_RS00715 (WP_231026337.1, 148 aa)
- RplN, Ribosomal protein L14 (COG0093): LQ955_RS00530 (WP_231026309.1, 122 aa)
- RplO, Ribosomal protein L15 (COG0200): LQ955_RS00570 (WP_231026315.1, 244 aa)
- RplP, Ribosomal protein L16/L10AE (COG0197): LQ955_RS00515 (WP_136641104.1, 139 aa)
- RplQ, Ribosomal protein L17 (COG0203): LQ955_RS00650 (WP_231026324.1, 193 aa)
- RplR, Ribosomal protein L18 (COG0256): LQ955_RS00555 (WP_231026314.1, 123 aa)
- RplS, Ribosomal protein L19 (COG0335): LQ955_RS09775 (WP_231027960.1, 115 aa)
- RplT, Ribosomal protein L20 (COG0292): LQ955_RS08250 (WP_231027683.1, 130 aa)
- RplU, Ribosomal protein L21 (COG0261): LQ955_RS09000 (WP_231027824.1, 102 aa)
- RplV, Ribosomal protein L22 (COG0091): LQ955_RS00505 (WP_231026305.1, 132 aa)
- RplW, Ribosomal protein L23 (COG0089): LQ955_RS00490 (WP_231026303.1, 99 aa)
- RplX, Ribosomal protein L24 (COG0198): LQ955_RS00535 (WP_231026310.1, 119 aa)
- RplY, Ribosomal protein L25 (general stress protein Ctc) (COG1825): LQ955_RS02950 (WP_231026744.1, 202 aa)
- RpmA, Ribosomal protein L27 (COG0211): LQ955_RS08995 (WP_231027823.1, 93 aa)
- RpmB, Ribosomal protein L28 (COG0227): LQ955_RS16055 (WP_188680163.1, 78 aa)
- RpmC, Ribosomal protein L29 (COG0255): LQ955_RS00520 (WP_231026307.1, 119 aa)
- RpmD, Ribosomal protein L30/L7E (COG1841): LQ955_RS00565 (WP_104242488.1, 61 aa)
- RpmE, Ribosomal protein L31 (COG0254): LQ955_RS06345 (WP_188679140.1, 83 aa)
- RpmF, Ribosomal protein L32 (COG0333): LQ955_RS10070 (WP_116282206.1, 67 aa)
- RpmG, Ribosomal protein L33 (COG0267): LQ955_RS16060 (WP_136640251.1, 55 aa)
- RpmI, Ribosomal protein L35 (COG0291): LQ955_RS08255 (WP_231027684.1, 64 aa)
- RpmJ, Ribosomal protein L36 (COG0257): LQ955_RS00630 (WP_104242511.1, 38 aa)
Not found in this genome: RpmH (COG0230)

Pathway or system: Ribosome 50S subunit.
